7-cyano-7-deazaguanine biosynthesis in Parachlamydia acanthamoebae UV-7

Class: Purine metabolism. Proteins placed by automatic annotation (unreviewed entries).

Member: 6-carboxytetrahydropterin synthase (EC 4.1.2.50). Genes: queD-A (PUV_02470, F8KVR1), queD-B (PUV_05510, F8KX34)
  7,8-dihydroneopterin 3'-triphosphate + H2O = 6-carboxy-5,6,7,8-tetrahydropterin + triphosphate + acetaldehyde + 2 H(+) [RHEA:27966]
Member: 7-carboxy-7-deazaguanine synthase (EC 4.3.99.3). Genes: queE (PUV_14420, F8KZP3)
  6-carboxy-5,6,7,8-tetrahydropterin + H(+) = 7-carboxy-7-carbaguanine + NH4(+) [RHEA:27974]
Member: 7-cyano-7-deazaguanine synthase (EC 6.3.4.20). Genes: queC-A (PUV_14410, F8KZP2)
  7-carboxy-7-carbaguanine + NH4(+) + 2 ATP = 7-cyano-7-carbaguanine + 2 AMP + 2 diphosphate + 2 H(+) [RHEA:27982]
